Protein ubiquitination in Basidiobolus meristosporus CBS 931.73

Class: Protein modification. Proteins placed by automatic annotation (unreviewed entries).

Other members. Genes: K493DRAFT_412903 (A0A1Y1VTE1), K493DRAFT_411877 (A0A1Y1X8A8), K493DRAFT_388414 (A0A1Y1XAU5), K493DRAFT_238859 (A0A1Y1XHE5), K493DRAFT_331299 (A0A1Y1XT15), K493DRAFT_331149 (A0A1Y1XUL4), K493DRAFT_331000 (A0A1Y1XVY8), K493DRAFT_339863 (A0A1Y1XY09), K493DRAFT_339176 (A0A1Y1Y1B9), K493DRAFT_316224 (A0A1Y1Y4V6), K493DRAFT_223462 (A0A1Y1Y5W0), K493DRAFT_315713 (A0A1Y1Y7N9), K493DRAFT_32333 (A0A1Y1Y826), K493DRAFT_261337 (A0A1Y1Y9B1), K493DRAFT_11347 (A0A1Y1YIM0), K493DRAFT_206578 (A0A1Y1Z0P1), K493DRAFT_334031 (A0A1Y1Z1U8), K493DRAFT_53437 (A0A1Y1Z2I5), K493DRAFT_322947 (A0A1Y1Z2Y2), K493DRAFT_333654 (A0A1Y1Z4H6), K493DRAFT_310411 (A0A1Y1Z978), K493DRAFT_310030 (A0A1Y1ZCL9)
